Organism: Aurantiacibacter aquimixticola. Proteins placed by automatic annotation (unreviewed entries).

Sub-pathway: L-alanine and anthranilate from L-kynurenine
Step 1 of 1: kynureninase (EC 3.7.1.3). Genes: kynU (D6201_10420, A0A419RX73)
  L-kynurenine + H2O = anthranilate + L-alanine + H(+) [RHEA:16813]
  3-hydroxy-L-kynurenine + H2O = 3-hydroxyanthranilate + L-alanine + H(+) [RHEA:25143]

Pathway: L-kynurenine degradation (amino-acid degradation) in Aurantiacibacter aquimixticola.
